Organism: Avibacterium volantium. Proteins placed by automatic annotation (unreviewed entries).

Member: ribonucleoside-diphosphate reductase (EC 1.17.4.1). Genes: nrdA (NCTC3438_01324, A0A3S4H5H8)
  a 2'-deoxyribonucleoside 5'-diphosphate + [thioredoxin]-disulfide + H2O = a ribonucleoside 5'-diphosphate + [thioredoxin]-dithiol [RHEA:23252]
Other members. Genes: nrdB (NCTC3438_01293, A0A3S4GY05)

Pathway: DNA replication (genetic information processing) in Avibacterium volantium.
